Propanoate degradation in Okeania hirsuta

Class: Organic acid metabolism. Proteins placed by automatic annotation (unreviewed entries).

Member: aconitate hydratase (EC 4.2.1.3); 2-methylisocitrate dehydratase (EC 4.2.1.99). Genes: D5R40_23515 (A0A3N6PEZ9)
  citrate = D-threo-isocitrate [RHEA:10336]
  (2S,3R)-3-hydroxybutane-1,2,3-tricarboxylate = 2-methyl-cis-aconitate + H2O [RHEA:17941]
